IMP biosynthesis via salvage pathway in Lacicoccus qingdaonensis

Class: Purine metabolism. Proteins placed by automatic annotation (unreviewed entries).

Sub-pathway: IMP from hypoxanthine
Step 1 of 1: hypoxanthine phosphoribosyltransferase (EC 2.4.2.8). Genes: SAMN05216216_11742 (A0A1G9GHB7)
  IMP + diphosphate = hypoxanthine + 5-phospho-alpha-D-ribose 1-diphosphate [RHEA:17973]
  GMP + diphosphate = guanine + 5-phospho-alpha-D-ribose 1-diphosphate [RHEA:25424]
